DTTP biosynthesis in Vibrio mimicus

Class: Pyrimidine metabolism. Proteins placed by automatic annotation (unreviewed entries).

Member: thymidylate synthase (EC 2.1.1.45). Genes: thyA (AL544_016660, A0A2J9V1D5)
  dUMP + (6R)-5,10-methylene-5,6,7,8-tetrahydrofolate = 7,8-dihydrofolate + dTMP [RHEA:12104]
